Riboflavin biosynthesis in Brevibacterium casei

Class: Cofactor biosynthesis. Proteins placed by automatic annotation (unreviewed entries).

Sub-pathway: 2-hydroxy-3-oxobutyl phosphate from D-ribulose 5-phosphate
Step 1 of 1: 3,4-dihydroxy-2-butanone-4-phosphate synthase (EC 4.1.99.12); GTP cyclohydrolase II (EC 3.5.4.25). Genes: ribB (I6H47_01795, A0A7T3ZZV3)
  D-ribulose 5-phosphate = (2S)-2-hydroxy-3-oxobutyl phosphate + formate + H(+) [RHEA:18457]
  GTP + 4 H2O = 2,5-diamino-6-hydroxy-4-(5-phosphoribosylamino)-pyrimidine + formate + 2 phosphate + 3 H(+) [RHEA:23704]

Sub-pathway: 5-amino-6-(D-ribitylamino)uracil from GTP
Step 2 of 4: diaminohydroxyphosphoribosylaminopyrimidine deaminase (EC 3.5.4.26); 5-amino-6-(5-phosphoribosylamino)uracil reductase (EC 1.1.1.193). Genes: ribD (I6H47_01785, A0A7T4A281)
  2,5-diamino-6-hydroxy-4-(5-phosphoribosylamino)-pyrimidine + H2O + H(+) = 5-amino-6-(5-phospho-D-ribosylamino)uracil + NH4(+) [RHEA:21868]
  5-amino-6-(5-phospho-D-ribitylamino)uracil + NADP(+) = 5-amino-6-(5-phospho-D-ribosylamino)uracil + NADPH + H(+) [RHEA:17845]

Sub-pathway: riboflavin from 2-hydroxy-3-oxobutyl phosphate and 5-amino-6-(D-ribitylamino)uracil
Step 1 of 2: 6,7-dimethyl-8-ribityllumazine synthase (EC 2.5.1.78). Genes: ribH (I6H47_01800, A0A7T4A004)
  (2S)-2-hydroxy-3-oxobutyl phosphate + 5-amino-6-(D-ribitylamino)uracil = 6,7-dimethyl-8-(1-D-ribityl)lumazine + phosphate + 2 H2O + H(+) [RHEA:26152]
